L-cysteine biosynthesis in Pseudomonas putida

Class: Amino-acid biosynthesis. Proteins placed by automatic annotation (unreviewed entries).

Sub-pathway: L-cysteine from L-serine
Step 2 of 2: cysteine synthase (EC 2.5.1.47). Genes: KF715C_ch13690 (A0A1L7N920), KF715C_ch44660 (A0A1L7NHS5)
  O-acetyl-L-serine + hydrogen sulfide = L-cysteine + acetate [RHEA:14829]
